Organism: Leersia perrieri. Proteins placed by automatic annotation (unreviewed entries).

Member: cinnamyl-alcohol dehydrogenase (EC 1.1.1.195). Genes: LPERR02G05820 (A0A0D9VD47), LPERR11G04020 (A0A0D9XPK8)
  (E)-cinnamyl alcohol + NADP(+) = (E)-cinnamaldehyde + NADPH + H(+) [RHEA:10392]
  (E)-coniferol + NADP(+) = (E)-coniferaldehyde + NADPH + H(+) [RHEA:22444]
  (E)-sinapyl alcohol + NADP(+) = (E)-sinapaldehyde + NADPH + H(+) [RHEA:45704]
  (E)-4-coumaroyl alcohol + NADP(+) = (E)-4-coumaraldehyde + NADPH + H(+) [RHEA:45724]
  (E)-caffeyl alcohol + NADP(+) = (E)-caffeyl aldehyde + NADPH + H(+) [RHEA:45728]
Member: cinnamyl-alcohol dehydrogenase (EC 1.1.1.195). Genes: LPERR03G08000 (A0A0D9VRE1)
  (E)-cinnamyl alcohol + NADP(+) = (E)-cinnamaldehyde + NADPH + H(+) [RHEA:10392]
  (E)-coniferol + NADP(+) = (E)-coniferaldehyde + NADPH + H(+) [RHEA:22444]
  (E)-4-coumaroyl alcohol + NADP(+) = (E)-4-coumaraldehyde + NADPH + H(+) [RHEA:45724]
  (E)-sinapyl alcohol + NADP(+) = (E)-sinapaldehyde + NADPH + H(+) [RHEA:45704]
  (E)-caffeyl alcohol + NADP(+) = (E)-caffeyl aldehyde + NADPH + H(+) [RHEA:45728]
Member: cinnamyl-alcohol dehydrogenase (EC 1.1.1.195). Genes: LPERR04G20600 (A0A0D9W9C6), LPERR08G05750 (A0A0D9X5F5)
  (E)-cinnamyl alcohol + NADP(+) = (E)-cinnamaldehyde + NADPH + H(+) [RHEA:10392]
  (E)-sinapyl alcohol + NADP(+) = (E)-sinapaldehyde + NADPH + H(+) [RHEA:45704]
  (E)-4-coumaroyl alcohol + NADP(+) = (E)-4-coumaraldehyde + NADPH + H(+) [RHEA:45724]
  (E)-coniferol + NADP(+) = (E)-coniferaldehyde + NADPH + H(+) [RHEA:22444]
  (E)-caffeyl alcohol + NADP(+) = (E)-caffeyl aldehyde + NADPH + H(+) [RHEA:45728]
Member: cinnamyl-alcohol dehydrogenase (EC 1.1.1.195). Genes: LPERR08G08530 (A0A0D9X6G5), LPERR09G06530 (A0A0D9XDH2), LPERR10G03500 (A0A0D9XID9)
  (E)-cinnamyl alcohol + NADP(+) = (E)-cinnamaldehyde + NADPH + H(+) [RHEA:10392]
  (E)-4-coumaroyl alcohol + NADP(+) = (E)-4-coumaraldehyde + NADPH + H(+) [RHEA:45724]
  (E)-coniferol + NADP(+) = (E)-coniferaldehyde + NADPH + H(+) [RHEA:22444]
  (E)-sinapyl alcohol + NADP(+) = (E)-sinapaldehyde + NADPH + H(+) [RHEA:45704]
  (E)-caffeyl alcohol + NADP(+) = (E)-caffeyl aldehyde + NADPH + H(+) [RHEA:45728]
Member: cinnamyl-alcohol dehydrogenase (EC 1.1.1.195). Genes: LPERR04G03410 (A0A0D9W2V2), LPERR11G04020 (A0A0D9XPK9)
  (E)-cinnamyl alcohol + NADP(+) = (E)-cinnamaldehyde + NADPH + H(+) [RHEA:10392]
  (E)-4-coumaroyl alcohol + NADP(+) = (E)-4-coumaraldehyde + NADPH + H(+) [RHEA:45724]
  (E)-sinapyl alcohol + NADP(+) = (E)-sinapaldehyde + NADPH + H(+) [RHEA:45704]
  (E)-coniferol + NADP(+) = (E)-coniferaldehyde + NADPH + H(+) [RHEA:22444]
  (E)-caffeyl alcohol + NADP(+) = (E)-caffeyl aldehyde + NADPH + H(+) [RHEA:45728]
Member: alcohol dehydrogenase (EC 1.1.1.1); alcohol dehydrogenase [NAD(P)(+)] (EC 1.1.1.71). Genes: LPERR10G02180 (A0A0D9XHX3)
  a primary alcohol + NAD(+) = an aldehyde + NADH + H(+) [RHEA:10736]
  a secondary alcohol + NAD(+) = a ketone + NADH + H(+) [RHEA:10740]
Member: alcohol dehydrogenase (EC 1.1.1.1); alcohol dehydrogenase [NAD(P)(+)] (EC 1.1.1.71). Genes: LPERR11G05920 (A0A0D9XQA4)
  a secondary alcohol + NAD(+) = a ketone + NADH + H(+) [RHEA:10740]
  a primary alcohol + NAD(+) = an aldehyde + NADH + H(+) [RHEA:10736]

Pathway: phenylpropanoid biosynthesis (aromatic compound metabolism) in Leersia perrieri.
